Thiamine diphosphate biosynthesis in Parasphaerochaeta coccoides DSM 17374

Class: Cofactor biosynthesis. Proteins placed by automatic annotation (unreviewed entries).

Member: tRNA uracil 4-sulfurtransferase (EC 2.8.1.4). Genes: thiI (Spico_0524, F4GJB2)
  [ThiI sulfur-carrier protein]-S-sulfanyl-L-cysteine + a uridine in tRNA + 2 reduced [2Fe-2S]-[ferredoxin] + ATP + H(+) = [ThiI sulfur-carrier protein]-L-cysteine + a 4-thiouridine in tRNA + 2 oxidized [2Fe-2S]-[ferredoxin] + AMP + diphosphate [RHEA:24176]
  [ThiS sulfur-carrier protein]-C-terminal Gly-Gly-AMP + S-sulfanyl-L-cysteinyl-[cysteine desulfurase] + AH2 = [ThiS sulfur-carrier protein]-C-terminal-Gly-aminoethanethioate + L-cysteinyl-[cysteine desulfurase] + A + AMP + 2 H(+) [RHEA:43340]
